Cytoskeleton organisation > microfilament network > actin polymerisation
Erigeron canadensis, MapMan bin assignment (PLAZA 5.0)

Identifier: 20.2.2
Parent bin: Cytoskeleton organisation > microfilament network
Child terms with annotated genes: Cytoskeleton organisation > microfilament network > actin polymerisation > Arp2/3 actin polymerization initiation complex (8); Cytoskeleton organisation > microfilament network > actin polymerisation > SCAR/WAVE ARP2/3-activating complex (14); Cytoskeleton organisation > microfilament network > actin polymerisation > profilin actin nucleation protein (4); Cytoskeleton organisation > microfilament network > actin polymerisation > fimbrin actin-crosslinking factor (5); Cytoskeleton organisation > microfilament network > actin polymerisation > villin actin-crosslinking factor (8); Cytoskeleton organisation > microfilament network > actin polymerisation > formin actin filament elongation factor activities (24); Cytoskeleton organisation > microfilament network > actin polymerisation > actin capping protein heterodimer (3); Cytoskeleton organisation > microfilament network > actin polymerisation > actin-depolymerizing factor (ADF) (11)

Cytoskeleton organisation > microfilament network > actin polymerisation > Arp2/3 actin polymerization initiation complex (8):
- ECA234G3101
- ECA234G0363
- ECA248G0011
- ECA236G1442
- ECA232G3093
- ECA238G2010
- ECA248G3746
- ECA234G0116

Cytoskeleton organisation > microfilament network > actin polymerisation > SCAR/WAVE ARP2/3-activating complex (14):
- ECA236G0239
- ECA232G4432
- ECA232G2603
- ECA238G3003
- ECA233G3880
- ECA236G4315
- ECA240G2888
- ECA247G2691
- ECA240G1026
- ECA240G2602
- ECA246G2996
- ECA236G3265
- ECA233G1696
- ECA247G2509

Cytoskeleton organisation > microfilament network > actin polymerisation > profilin actin nucleation protein (4):
ECA240G1150, ECA234G1814, ECA240G3787, ECA234G0809

Cytoskeleton organisation > microfilament network > actin polymerisation > fimbrin actin-crosslinking factor (5):
- ECA234G2096
- ECA236G0045
- ECA236G0241
- ECA240G3094
- ECA246G4111

Cytoskeleton organisation > microfilament network > actin polymerisation > villin actin-crosslinking factor (8):
- ECA236G2868
- ECA247G1317
- ECA236G1182
- ECA248G3268
- ECA247G3684
- ECA234G0405
- ECA247G3569
- ECA247G1710

Cytoskeleton organisation > microfilament network > actin polymerisation > formin actin filament elongation factor activities (24):
ECA232G3062 ECA232G3795 ECA233G0028 ECA233G2597 ECA234G2452 ECA234G3418 ECA236G0642 ECA236G4131 ECA238G1627 ECA238G4594 ECA240G0233 ECA240G1255 ECA240G1600 ECA246G0454 ECA246G0992 ECA246G1447 ECA246G1731 ECA246G1910 ECA246G2941 ECA246G3069 ECA246G3698 ECA247G2987 ECA248G0313 ECA248G3504

Cytoskeleton organisation > microfilament network > actin polymerisation > actin capping protein heterodimer (3):
ECA232G2783 ECA247G3042 ECA234G1428

Cytoskeleton organisation > microfilament network > actin polymerisation > actin-depolymerizing factor (ADF) (11):
ECA232G2020, ECA232G4320, ECA233G0285, ECA233G2542, ECA233G3720, ECA234G4671, ECA236G4622, ECA236G4968, ECA238G2658, ECA247G2660, ECA248G1766
